Roseitalea-porphyridii (paromita98/RECONSTRUCTION-OF-GENOME-SCALE-METABOLIC-MODEL): S-methyl-5-thio-alpha-D-ribose 1-phosphate degradation II
Organism: Roseitalea porphyridii
5 reactions and 3 genes.

1. O-acetyl-L-homoserine:methanethiol 3-amino-3-carboxypropyltransferase, EC 2.5.1.49
   MTTL + O-Acetyl-L-homoserine → H+ + L-Methionine + Acetate  (cytosol)
   Genes: NZ_CP036532_1_1454709_1455923 or NZ_CP036532_1_393433_394596

2. O-acetyl-L-homoserine:hydrogen sulfide S-(3-amino-3-carboxypropyl)transferase, EC 2.5.1.49
   O-Acetyl-L-homoserine + H2S → Acetate + Homocysteine  (cytosol)
   Genes: NZ_CP036532_1_1454709_1455923 or NZ_CP036532_1_393433_394596

3. 5-Methylthio-5-deoxy-D-ribose-1-phosphate ketol-isomerase, EC 5.3.1.23
   methylthioribose-1-phosphate ⇌ methylthioribulose-1-phosphate  (cytosol)
   Genes: NZ_CP036532_1_2327238_2326150

4. O3-acetyl-L-serine:thiosulfate 2-amino-2-carboxyethyltransferase (reducing, L-cysteine-forming), EC 2.5.1.49
   O-Acetyl-L-serine + H2S2O3 + trdrd → H+ + Acetate + Sulfite + L-Cysteine + trdox  (cytosol)
   Genes: NZ_CP036532_1_1454709_1455923 or NZ_CP036532_1_393433_394596

5. S-methyl-5-thioribose-1-phosphate isomerase, EC 5.3.1.23
   5-Deoxyribose-1-phosphate ⇌ 5-deoxy-D-ribulose-1-phosphate-c0  (cytosol)
   Genes: NZ_CP036532_1_2327238_2326150

Genes: NZ_CP036532_1_1454709_1455923, NZ_CP036532_1_393433_394596, NZ_CP036532_1_2327238_2326150